CMP-3-deoxy-D-manno-octulosonate biosynthesis in Providencia heimbachae ATCC 35613

Class: Nucleotide-sugar biosynthesis. Proteins placed by automatic annotation (unreviewed entries).

Sub-pathway: CMP-3-deoxy-D-manno-octulosonate from 3-deoxy-D-manno-octulosonate and CTP
Step 1 of 1: 3-deoxy-manno-octulosonate cytidylyltransferase (EC 2.7.7.38). Genes: kdsB (M998_0956, A0A1B7K0M1)
  3-deoxy-alpha-D-manno-oct-2-ulosonate + CTP = CMP-3-deoxy-beta-D-manno-octulosonate + diphosphate [RHEA:23448]
